Strigolactone signaling

Organism: Gossypium raimondii
Source: Plant Reactome R-GRA-5654828; GO: response to strigolactone (GO:1902347)

Inferred computationally, by protein orthology, from the curated rice pathway; names of forms and residue numbers follow that pathway's proteins.

Parent pathway: Hormone signaling, transport, and metabolism; Shoot gravitropism: development, growth, and architecture of shoot in response to gravity
Child pathways:
- Strigolactone biosynthesis

Steps (the source gives no order; links and order are inferred where one step's product is used by another):

(1) DWARF3 (D3) [nucleoplasm]->D53/D3 complex [nucleoplasm]
Equation: Homologues of DWARF3 (D3) + Homologues of DWARF53 (D53) -> D53/D3 complex
Compartment: nucleoplasm
Where:
  Homologues of DWARF3 (D3) = any of LOC105772992, LOC105763641, LOC105775106
  Homologues of DWARF53 (D53) = any of LOC105771245, LOC105777854, LOC105769018
  D53/D3 complex = complex of Homologues of DWARF3 (D3), Homologues of DWARF53 (D53)
Follows, from another pathway: Expression of DWARF3 (in Strigolactone-mediated axillary bud dormancy and suppression of tillering)
Next: step 2, step 4

(2) Formation of D53 repressor complex
Equation: D53/D3 complex + TPL/TPR -> D3/D53/TPR:TPL complex
Compartment: nucleoplasm
Where:
  TPL/TPR = any of Homologues of TPL/TPR1 (Os01g0254100), LOC105792690, Homologues of TPR3 (LOC_Os03g14980)
  Homologues of TPL/TPR1 (Os01g0254100) = any of LOC105798868, LOC105792486, LOC105777312
  Homologues of TPR3 (LOC_Os03g14980) = any of LOC105768994, LOC105774033, LOC105773276, LOC105769519, LOC105799117
  D3/D53/TPR:TPL complex = complex of TPL/TPR, D53/D3 complex

(3) Strigolactone (SL) binds to its receptor D14
Equation: Homologues of DWARF14 (D14) + strigolactone -> Strigolactone D14 complex
Compartment: nucleoplasm
Where:
  Homologues of DWARF14 (D14) = any of LOC105774144, B456_009G219500
  Strigolactone D14 complex = complex of strigolactone, Homologues of DWARF14 (D14)
Next: step 4

(4) Ubiquitination of D53 in response to SL availability.
Equation: Ubiquitination complex + Homologues of E2 + D53/D3 complex + Strigolactone D14 complex -> D53/Ubiquitination complex
Compartment: nucleoplasm
Where:
  Homologues of E2 = any of B456_008G252200, LOC105765287, LOC105793087
  D53/Ubiquitination complex = complex of Homologues of DWARF3 (D3), Homologues of DWARF53 (D53), Ubiquitination complex, Homologues of E2
Next: step 5

(5) proteosome mediated degradation of D53
Equation: D53/Ubiquitination complex -> proteosome mediated degraded D53
Compartment: nucleoplasm

(6) Transcription of IPA1
Outputs: Homologues of IPA1 (SPL14)
Compartment: nucleoplasm
Inhibited by: Homologues of DWARF53 (D53)
Where:
  Homologues of IPA1 (SPL14) = any of B456_006G066700, LOC105761667, LOC105785454

Participating genes (sub-pathways included) (28): B456_006G066700, B456_008G252200, B456_009G219500, LOC105761667, LOC105762414, LOC105762895, LOC105763641, LOC105765287, LOC105766563, LOC105767733, LOC105768994, LOC105769018, LOC105769519, LOC105771245, LOC105772277, LOC105772992, LOC105773276, LOC105774033, LOC105774144, LOC105775106, LOC105777312, LOC105777854, LOC105785454, LOC105792486, LOC105792690, LOC105793087, LOC105798868, LOC105799117